One subsystem of AGORA2 Eggerthella lenta RC46F, a genome-scale metabolic model of Eggerthella lenta RC46F, version 2.01: 15 reactions and 108 genes.

1. aconitase (half-reaction A, Citrate hydro-lyase), EC 4.2.1.3
   Citrate ⇌ cis-Aconitate + H2O  (cytosol)
   Genes: (Eggerthella_lenta_RC46F.CDS.12_CDS or Eggerthella_lenta_RC46F.CDS.12) and unknown gene
   MetaNetX MNXR443

2. aconitase (half-reaction B, Isocitrate hydro-lyase), EC 4.2.1.3
   cis-Aconitate + H2O ⇌ Isocitrate  (cytosol)
   Genes: (Eggerthella_lenta_RC46F.CDS.12_CDS or Eggerthella_lenta_RC46F.CDS.12) and unknown gene
   MetaNetX MNXR30609

3. isocitrate dehydrogenase NAD irreversible
   Isocitrate + NAD+ → 2-Oxoglutarate + CO2 + NADH  (cytosol)
   Genes: Eggerthella_lenta_RC46F.CDS.13_CDS or Eggerthella_lenta_RC46F.CDS.13

4. 2-oxoglutarate synthase (rev), EC 1.2.7.3
   CO2 + Reduced ferredoxin + Succinyl-CoA ⇌ 2-Oxoglutarate + CoA + Oxidized ferredoxin + H+  (cytosol)
   Genes: (Eggerthella_lenta_RC46F.CDS.972_CDS or Eggerthella_lenta_RC46F.CDS.972) or (Eggerthella_lenta_RC46F.CDS.974 or Eggerthella_lenta_RC46F.CDS.974_CDS) or (Eggerthella_lenta_RC46F.CDS.973_CDS or Eggerthella_lenta_RC46F.CDS.973) or (Eggerthella_lenta_RC46F.CDS.971_CDS or Eggerthella_lenta_RC46F.CDS.971)
   MetaNetX MNXR84838

5. Oxaloacetate synthase, reversible, EC 2.3.3.1, 2.3.3.3, 4.1.3.7
   Citrate + CoA + H+ ⇌ Acetyl-CoA + H2O + Oxaloacetate  (cytosol)
   Genes: (Eggerthella_lenta_RC46F.CDS.2716_CDS or Eggerthella_lenta_RC46F.CDS.2716) or (Eggerthella_lenta_RC46F.CDS.822_CDS or Eggerthella_lenta_RC46F.CDS.822)
   MetaNetX MNXR1298

6. Malate Dehydrogenase, EC 1.1.1.299, 1.1.1.37
   L-malate + NAD+ ⇌ H+ + NADH + Oxaloacetate  (cytosol)
   Genes: (Eggerthella_lenta_RC46F.CDS.2910 or Eggerthella_lenta_RC46F.CDS.2910_CDS) or (Eggerthella_lenta_RC46F.CDS.2910_CDS or Eggerthella_lenta_RC46F.CDS.2910)
   Rhea 21435; KEGG R00342; MetaNetX MNXR101439

7. ITP oxaloacetate carboxy lyase adding ITP phosphoenolpyruvate forming, irreversible
   ITP(3-) + Oxaloacetate → CO2 + IDP(3-) + Phosphoenolpyruvate  (cytosol)
   Genes: Eggerthella_lenta_RC46F.CDS.580 or Eggerthella_lenta_RC46F.CDS.580_CDS

8. phosphoenolpyruvate carboxykinase, EC 4.1.1.49
   ATP + Oxaloacetate → ADP + CO2 + Phosphoenolpyruvate  (cytosol)

9. succinate dehyrdogenase, EC 1.3.99.1
   FADH2 + Ubiquinone-8 ⇌ FAD + Ubiquinol-8  (cytosol)
   Genes: (Eggerthella_lenta_RC46F.CDS.2734 or Eggerthella_lenta_RC46F.CDS.2734_CDS or Eggerthella_lenta_RC46F.CDS.1534 or Eggerthella_lenta_RC46F.CDS.1534_CDS) and (Eggerthella_lenta_RC46F.CDS.1535 or Eggerthella_lenta_RC46F.CDS.1535_CDS)
   MetaNetX MNXR84240

10. fumarate reductase, EC 1.3.99.1
   Fumarate + Menaquinol 8 → Menaquinone 8 + Succinate  (cytosol)
   Genes: (Eggerthella_lenta_RC46F.CDS.1534_CDS or Eggerthella_lenta_RC46F.CDS.1534 or Eggerthella_lenta_RC46F.CDS.2734_CDS or Eggerthella_lenta_RC46F.CDS.2734) or (unknown gene and (Eggerthella_lenta_RC46F.CDS.1262 or Eggerthella_lenta_RC46F.CDS.2955_CDS or Eggerthella_lenta_RC46F.CDS.292_CDS or Eggerthella_lenta_RC46F.CDS.2195_CDS or Eggerthella_lenta_RC46F.CDS.2874_CDS or Eggerthella_lenta_RC46F.CDS.259 or Eggerthella_lenta_RC46F.CDS.2020_CDS or Eggerthella_lenta_RC46F.CDS.3011_CDS or Eggerthella_lenta_RC46F.CDS.2179 or Eggerthella_lenta_RC46F.CDS.34 or Eggerthella_lenta_RC46F.CDS.2057_CDS or Eggerthella_lenta_RC46F.CDS.454 or Eggerthella_lenta_RC46F.CDS.2884_CDS or Eggerthella_lenta_RC46F.CDS.1735_CDS or Eggerthella_lenta_RC46F.CDS.1745_CDS or Eggerthella_lenta_RC46F.CDS.2179_CDS or Eggerthella_lenta_RC46F.CDS.3011 or Eggerthella_lenta_RC46F.CDS.2273 or Eggerthella_lenta_RC46F.CDS.1978_CDS or Eggerthella_lenta_RC46F.CDS.2983_CDS or Eggerthella_lenta_RC46F.CDS.1745 or Eggerthella_lenta_RC46F.CDS.2694 or Eggerthella_lenta_RC46F.CDS.1842 or Eggerthella_lenta_RC46F.CDS.1735 or Eggerthella_lenta_RC46F.CDS.2020 or Eggerthella_lenta_RC46F.CDS.1938 or Eggerthella_lenta_RC46F.CDS.259_CDS or Eggerthella_lenta_RC46F.CDS.2150_CDS or Eggerthella_lenta_RC46F.CDS.2879 or Eggerthella_lenta_RC46F.CDS.1842_CDS or Eggerthella_lenta_RC46F.CDS.2878_CDS or Eggerthella_lenta_RC46F.CDS.1262_CDS or Eggerthella_lenta_RC46F.CDS.1658_CDS or Eggerthella_lenta_RC46F.CDS.1070 or Eggerthella_lenta_RC46F.CDS.34_CDS or Eggerthella_lenta_RC46F.CDS.1956_CDS or Eggerthella_lenta_RC46F.CDS.1737 or Eggerthella_lenta_RC46F.CDS.2057 or Eggerthella_lenta_RC46F.CDS.2955 or Eggerthella_lenta_RC46F.CDS.2176 or Eggerthella_lenta_RC46F.CDS.2884 or Eggerthella_lenta_RC46F.CDS.2462_CDS or Eggerthella_lenta_RC46F.CDS.1070_CDS or Eggerthella_lenta_RC46F.CDS.2462 or Eggerthella_lenta_RC46F.CDS.2715_CDS or Eggerthella_lenta_RC46F.CDS.3119_CDS or Eggerthella_lenta_RC46F.CDS.2487 or Eggerthella_lenta_RC46F.CDS.260 or Eggerthella_lenta_RC46F.CDS.2814_CDS or Eggerthella_lenta_RC46F.CDS.2983 or Eggerthella_lenta_RC46F.CDS.2878 or Eggerthella_lenta_RC46F.CDS.2235_CDS or Eggerthella_lenta_RC46F.CDS.2814 or Eggerthella_lenta_RC46F.CDS.1938_CDS or Eggerthella_lenta_RC46F.CDS.1978 or Eggerthella_lenta_RC46F.CDS.3119 or Eggerthella_lenta_RC46F.CDS.2810_CDS or Eggerthella_lenta_RC46F.CDS.2150 or Eggerthella_lenta_RC46F.CDS.1956 or Eggerthella_lenta_RC46F.CDS.3064 or Eggerthella_lenta_RC46F.CDS.2810 or Eggerthella_lenta_RC46F.CDS.292 or Eggerthella_lenta_RC46F.CDS.2273_CDS or Eggerthella_lenta_RC46F.CDS.2879_CDS or Eggerthella_lenta_RC46F.CDS.454_CDS or Eggerthella_lenta_RC46F.CDS.2694_CDS or Eggerthella_lenta_RC46F.CDS.2195 or Eggerthella_lenta_RC46F.CDS.3064_CDS or Eggerthella_lenta_RC46F.CDS.260_CDS or Eggerthella_lenta_RC46F.CDS.2176_CDS or Eggerthella_lenta_RC46F.CDS.2235 or Eggerthella_lenta_RC46F.CDS.2874 or Eggerthella_lenta_RC46F.CDS.797 or Eggerthella_lenta_RC46F.CDS.2487_CDS or Eggerthella_lenta_RC46F.CDS.1737_CDS or Eggerthella_lenta_RC46F.CDS.797_CDS or Eggerthella_lenta_RC46F.CDS.1658 or Eggerthella_lenta_RC46F.CDS.2715) and unknown genes or ((Eggerthella_lenta_RC46F.CDS.1535 or Eggerthella_lenta_RC46F.CDS.1535_CDS) and (Eggerthella_lenta_RC46F.CDS.2734 or Eggerthella_lenta_RC46F.CDS.2734_CDS or Eggerthella_lenta_RC46F.CDS.1534 or Eggerthella_lenta_RC46F.CDS.1534_CDS))
   MetaNetX MNXR26704

11. succinate dehydrogenase, EC 1.3.5.2
   FAD + Succinate ⇌ FADH2 + Fumarate  (cytosol)
   Genes: ((Eggerthella_lenta_RC46F.CDS.1535_CDS or Eggerthella_lenta_RC46F.CDS.1535) and unknown gene and (Eggerthella_lenta_RC46F.CDS.1534_CDS or Eggerthella_lenta_RC46F.CDS.1534 or Eggerthella_lenta_RC46F.CDS.2734_CDS or Eggerthella_lenta_RC46F.CDS.2734)) or (Eggerthella_lenta_RC46F.CDS.2983_CDS or Eggerthella_lenta_RC46F.CDS.1978_CDS or Eggerthella_lenta_RC46F.CDS.1735 or Eggerthella_lenta_RC46F.CDS.1842 or Eggerthella_lenta_RC46F.CDS.1745 or Eggerthella_lenta_RC46F.CDS.2694 or Eggerthella_lenta_RC46F.CDS.1938 or Eggerthella_lenta_RC46F.CDS.2020 or Eggerthella_lenta_RC46F.CDS.2879 or Eggerthella_lenta_RC46F.CDS.2150_CDS or Eggerthella_lenta_RC46F.CDS.259_CDS or Eggerthella_lenta_RC46F.CDS.1842_CDS or Eggerthella_lenta_RC46F.CDS.1262_CDS or Eggerthella_lenta_RC46F.CDS.2878_CDS or Eggerthella_lenta_RC46F.CDS.1070 or Eggerthella_lenta_RC46F.CDS.1658_CDS or Eggerthella_lenta_RC46F.CDS.34_CDS or Eggerthella_lenta_RC46F.CDS.2955_CDS or Eggerthella_lenta_RC46F.CDS.1262 or Eggerthella_lenta_RC46F.CDS.259 or Eggerthella_lenta_RC46F.CDS.2020_CDS or Eggerthella_lenta_RC46F.CDS.2874_CDS or Eggerthella_lenta_RC46F.CDS.2195_CDS or Eggerthella_lenta_RC46F.CDS.292_CDS or Eggerthella_lenta_RC46F.CDS.3011_CDS or Eggerthella_lenta_RC46F.CDS.34 or Eggerthella_lenta_RC46F.CDS.2179 or Eggerthella_lenta_RC46F.CDS.2057_CDS or Eggerthella_lenta_RC46F.CDS.1735_CDS or Eggerthella_lenta_RC46F.CDS.454 or Eggerthella_lenta_RC46F.CDS.2884_CDS or Eggerthella_lenta_RC46F.CDS.2273 or Eggerthella_lenta_RC46F.CDS.3011 or Eggerthella_lenta_RC46F.CDS.2179_CDS or Eggerthella_lenta_RC46F.CDS.1745_CDS or Eggerthella_lenta_RC46F.CDS.3119 or Eggerthella_lenta_RC46F.CDS.2810_CDS or Eggerthella_lenta_RC46F.CDS.1978 or Eggerthella_lenta_RC46F.CDS.3064 or Eggerthella_lenta_RC46F.CDS.2810 or Eggerthella_lenta_RC46F.CDS.1956 or Eggerthella_lenta_RC46F.CDS.2150 or Eggerthella_lenta_RC46F.CDS.2879_CDS or Eggerthella_lenta_RC46F.CDS.454_CDS or Eggerthella_lenta_RC46F.CDS.2694_CDS or Eggerthella_lenta_RC46F.CDS.2195 or Eggerthella_lenta_RC46F.CDS.2273_CDS or Eggerthella_lenta_RC46F.CDS.292 or Eggerthella_lenta_RC46F.CDS.260_CDS or Eggerthella_lenta_RC46F.CDS.3064_CDS or Eggerthella_lenta_RC46F.CDS.2235 or Eggerthella_lenta_RC46F.CDS.2176_CDS or Eggerthella_lenta_RC46F.CDS.2874 or Eggerthella_lenta_RC46F.CDS.2715 or Eggerthella_lenta_RC46F.CDS.1658 or Eggerthella_lenta_RC46F.CDS.1737_CDS or Eggerthella_lenta_RC46F.CDS.2487_CDS or Eggerthella_lenta_RC46F.CDS.797_CDS or Eggerthella_lenta_RC46F.CDS.797 or Eggerthella_lenta_RC46F.CDS.2955 or Eggerthella_lenta_RC46F.CDS.1956_CDS or Eggerthella_lenta_RC46F.CDS.2057 or Eggerthella_lenta_RC46F.CDS.1737 or Eggerthella_lenta_RC46F.CDS.2176 or Eggerthella_lenta_RC46F.CDS.1070_CDS or Eggerthella_lenta_RC46F.CDS.2462 or Eggerthella_lenta_RC46F.CDS.2884 or Eggerthella_lenta_RC46F.CDS.2462_CDS or Eggerthella_lenta_RC46F.CDS.3119_CDS or Eggerthella_lenta_RC46F.CDS.2715_CDS or Eggerthella_lenta_RC46F.CDS.260 or Eggerthella_lenta_RC46F.CDS.2487 or Eggerthella_lenta_RC46F.CDS.2814_CDS or Eggerthella_lenta_RC46F.CDS.2235_CDS or Eggerthella_lenta_RC46F.CDS.2983 or Eggerthella_lenta_RC46F.CDS.2878 or Eggerthella_lenta_RC46F.CDS.1938_CDS or Eggerthella_lenta_RC46F.CDS.2814)
   MetaNetX MNXR82874

12. fumarate reductase, EC 1.3.99.1
   2-Demethylmenaquinol 8 + Fumarate → 2-Demethylmenaquinone 8 + Succinate  (cytosol)
   Genes: (Eggerthella_lenta_RC46F.CDS.1534_CDS or Eggerthella_lenta_RC46F.CDS.1534 or Eggerthella_lenta_RC46F.CDS.2734_CDS or Eggerthella_lenta_RC46F.CDS.2734) or unknown genes and (Eggerthella_lenta_RC46F.CDS.259_CDS or Eggerthella_lenta_RC46F.CDS.2879 or Eggerthella_lenta_RC46F.CDS.2150_CDS or Eggerthella_lenta_RC46F.CDS.2020 or Eggerthella_lenta_RC46F.CDS.1938 or Eggerthella_lenta_RC46F.CDS.2694 or Eggerthella_lenta_RC46F.CDS.1745 or Eggerthella_lenta_RC46F.CDS.1842 or Eggerthella_lenta_RC46F.CDS.1735 or Eggerthella_lenta_RC46F.CDS.1978_CDS or Eggerthella_lenta_RC46F.CDS.2983_CDS or Eggerthella_lenta_RC46F.CDS.34_CDS or Eggerthella_lenta_RC46F.CDS.1658_CDS or Eggerthella_lenta_RC46F.CDS.1070 or Eggerthella_lenta_RC46F.CDS.2878_CDS or Eggerthella_lenta_RC46F.CDS.1262_CDS or Eggerthella_lenta_RC46F.CDS.1842_CDS or Eggerthella_lenta_RC46F.CDS.2179 or Eggerthella_lenta_RC46F.CDS.34 or Eggerthella_lenta_RC46F.CDS.3011_CDS or Eggerthella_lenta_RC46F.CDS.292_CDS or Eggerthella_lenta_RC46F.CDS.2195_CDS or Eggerthella_lenta_RC46F.CDS.2874_CDS or Eggerthella_lenta_RC46F.CDS.2020_CDS or Eggerthella_lenta_RC46F.CDS.259 or Eggerthella_lenta_RC46F.CDS.1262 or Eggerthella_lenta_RC46F.CDS.2955_CDS or Eggerthella_lenta_RC46F.CDS.2179_CDS or Eggerthella_lenta_RC46F.CDS.1745_CDS or Eggerthella_lenta_RC46F.CDS.3011 or Eggerthella_lenta_RC46F.CDS.2273 or Eggerthella_lenta_RC46F.CDS.454 or Eggerthella_lenta_RC46F.CDS.2884_CDS or Eggerthella_lenta_RC46F.CDS.1735_CDS or Eggerthella_lenta_RC46F.CDS.2057_CDS or Eggerthella_lenta_RC46F.CDS.3064_CDS or Eggerthella_lenta_RC46F.CDS.260_CDS or Eggerthella_lenta_RC46F.CDS.292 or Eggerthella_lenta_RC46F.CDS.2273_CDS or Eggerthella_lenta_RC46F.CDS.2879_CDS or Eggerthella_lenta_RC46F.CDS.454_CDS or Eggerthella_lenta_RC46F.CDS.2694_CDS or Eggerthella_lenta_RC46F.CDS.2195 or Eggerthella_lenta_RC46F.CDS.2150 or Eggerthella_lenta_RC46F.CDS.1956 or Eggerthella_lenta_RC46F.CDS.2810 or Eggerthella_lenta_RC46F.CDS.3064 or Eggerthella_lenta_RC46F.CDS.1978 or Eggerthella_lenta_RC46F.CDS.3119 or Eggerthella_lenta_RC46F.CDS.2810_CDS or Eggerthella_lenta_RC46F.CDS.797 or Eggerthella_lenta_RC46F.CDS.2487_CDS or Eggerthella_lenta_RC46F.CDS.1737_CDS or Eggerthella_lenta_RC46F.CDS.797_CDS or Eggerthella_lenta_RC46F.CDS.1658 or Eggerthella_lenta_RC46F.CDS.2715 or Eggerthella_lenta_RC46F.CDS.2874 or Eggerthella_lenta_RC46F.CDS.2176_CDS or Eggerthella_lenta_RC46F.CDS.2235 or Eggerthella_lenta_RC46F.CDS.2715_CDS or Eggerthella_lenta_RC46F.CDS.3119_CDS or Eggerthella_lenta_RC46F.CDS.2884 or Eggerthella_lenta_RC46F.CDS.2462_CDS or Eggerthella_lenta_RC46F.CDS.1070_CDS or Eggerthella_lenta_RC46F.CDS.2462 or Eggerthella_lenta_RC46F.CDS.2176 or Eggerthella_lenta_RC46F.CDS.2057 or Eggerthella_lenta_RC46F.CDS.1956_CDS or Eggerthella_lenta_RC46F.CDS.1737 or Eggerthella_lenta_RC46F.CDS.2955 or Eggerthella_lenta_RC46F.CDS.1938_CDS or Eggerthella_lenta_RC46F.CDS.2814 or Eggerthella_lenta_RC46F.CDS.2878 or Eggerthella_lenta_RC46F.CDS.2983 or Eggerthella_lenta_RC46F.CDS.2235_CDS or Eggerthella_lenta_RC46F.CDS.2814_CDS or Eggerthella_lenta_RC46F.CDS.2487 or Eggerthella_lenta_RC46F.CDS.260) and unknown gene) or ((Eggerthella_lenta_RC46F.CDS.1535 or Eggerthella_lenta_RC46F.CDS.1535_CDS) and (Eggerthella_lenta_RC46F.CDS.2734_CDS or Eggerthella_lenta_RC46F.CDS.1534 or Eggerthella_lenta_RC46F.CDS.1534_CDS or Eggerthella_lenta_RC46F.CDS.2734))
   MetaNetX MNXR69006

13. succinate dehydrogenase (irreversible), EC 1.3.5.2
   Ubiquinone-8 + Succinate → Fumarate + Ubiquinol-8  (cytosol)
   Genes: (Eggerthella_lenta_RC46F.CDS.2734 or Eggerthella_lenta_RC46F.CDS.2734_CDS or Eggerthella_lenta_RC46F.CDS.1534_CDS or Eggerthella_lenta_RC46F.CDS.1534) or (unknown gene and (Eggerthella_lenta_RC46F.CDS.1938 or Eggerthella_lenta_RC46F.CDS.2020 or Eggerthella_lenta_RC46F.CDS.2879 or Eggerthella_lenta_RC46F.CDS.2150_CDS or Eggerthella_lenta_RC46F.CDS.259_CDS or Eggerthella_lenta_RC46F.CDS.2983_CDS or Eggerthella_lenta_RC46F.CDS.1978_CDS or Eggerthella_lenta_RC46F.CDS.1735 or Eggerthella_lenta_RC46F.CDS.1842 or Eggerthella_lenta_RC46F.CDS.2694 or Eggerthella_lenta_RC46F.CDS.1745 or Eggerthella_lenta_RC46F.CDS.1070 or Eggerthella_lenta_RC46F.CDS.1658_CDS or Eggerthella_lenta_RC46F.CDS.34_CDS or Eggerthella_lenta_RC46F.CDS.1842_CDS or Eggerthella_lenta_RC46F.CDS.1262_CDS or Eggerthella_lenta_RC46F.CDS.2878_CDS or Eggerthella_lenta_RC46F.CDS.3011_CDS or Eggerthella_lenta_RC46F.CDS.34 or Eggerthella_lenta_RC46F.CDS.2179 or Eggerthella_lenta_RC46F.CDS.2955_CDS or Eggerthella_lenta_RC46F.CDS.1262 or Eggerthella_lenta_RC46F.CDS.2020_CDS or Eggerthella_lenta_RC46F.CDS.259 or Eggerthella_lenta_RC46F.CDS.2874_CDS or Eggerthella_lenta_RC46F.CDS.2195_CDS or Eggerthella_lenta_RC46F.CDS.292_CDS or Eggerthella_lenta_RC46F.CDS.1735_CDS or Eggerthella_lenta_RC46F.CDS.2884_CDS or Eggerthella_lenta_RC46F.CDS.454 or Eggerthella_lenta_RC46F.CDS.2273 or Eggerthella_lenta_RC46F.CDS.3011 or Eggerthella_lenta_RC46F.CDS.2179_CDS or Eggerthella_lenta_RC46F.CDS.1745_CDS or Eggerthella_lenta_RC46F.CDS.2057_CDS or Eggerthella_lenta_RC46F.CDS.2195 or Eggerthella_lenta_RC46F.CDS.2879_CDS or Eggerthella_lenta_RC46F.CDS.2694_CDS or Eggerthella_lenta_RC46F.CDS.454_CDS or Eggerthella_lenta_RC46F.CDS.2273_CDS or Eggerthella_lenta_RC46F.CDS.292 or Eggerthella_lenta_RC46F.CDS.260_CDS or Eggerthella_lenta_RC46F.CDS.3064_CDS or Eggerthella_lenta_RC46F.CDS.3119 or Eggerthella_lenta_RC46F.CDS.2810_CDS or Eggerthella_lenta_RC46F.CDS.1978 or Eggerthella_lenta_RC46F.CDS.3064 or Eggerthella_lenta_RC46F.CDS.2810 or Eggerthella_lenta_RC46F.CDS.1956 or Eggerthella_lenta_RC46F.CDS.2150 or Eggerthella_lenta_RC46F.CDS.2715 or Eggerthella_lenta_RC46F.CDS.1658 or Eggerthella_lenta_RC46F.CDS.1737_CDS or Eggerthella_lenta_RC46F.CDS.2487_CDS or Eggerthella_lenta_RC46F.CDS.797_CDS or Eggerthella_lenta_RC46F.CDS.797 or Eggerthella_lenta_RC46F.CDS.2235 or Eggerthella_lenta_RC46F.CDS.2176_CDS or Eggerthella_lenta_RC46F.CDS.2874 or Eggerthella_lenta_RC46F.CDS.1070_CDS or Eggerthella_lenta_RC46F.CDS.2462 or Eggerthella_lenta_RC46F.CDS.2884 or Eggerthella_lenta_RC46F.CDS.2462_CDS or Eggerthella_lenta_RC46F.CDS.3119_CDS or Eggerthella_lenta_RC46F.CDS.2715_CDS or Eggerthella_lenta_RC46F.CDS.2955 or Eggerthella_lenta_RC46F.CDS.1956_CDS or Eggerthella_lenta_RC46F.CDS.1737 or Eggerthella_lenta_RC46F.CDS.2057 or Eggerthella_lenta_RC46F.CDS.2176 or Eggerthella_lenta_RC46F.CDS.2235_CDS or Eggerthella_lenta_RC46F.CDS.2878 or Eggerthella_lenta_RC46F.CDS.2983 or Eggerthella_lenta_RC46F.CDS.1938_CDS or Eggerthella_lenta_RC46F.CDS.2814 or Eggerthella_lenta_RC46F.CDS.260 or Eggerthella_lenta_RC46F.CDS.2487 or Eggerthella_lenta_RC46F.CDS.2814_CDS) and unknown genes or ((Eggerthella_lenta_RC46F.CDS.1535_CDS or Eggerthella_lenta_RC46F.CDS.1535) and (Eggerthella_lenta_RC46F.CDS.1534_CDS or Eggerthella_lenta_RC46F.CDS.1534 or Eggerthella_lenta_RC46F.CDS.2734_CDS or Eggerthella_lenta_RC46F.CDS.2734))
   MetaNetX MNXR69008

14. fumarate reductase, EC 1.3.99.1
   Fumarate + Ubiquinol-8 → Ubiquinone-8 + Succinate  (cytosol)

15. Fumarase, EC 4.2.1.2
   Fumarate + H2O ⇌ L-malate  (cytosol)
   Genes: (Eggerthella_lenta_RC46F.CDS.2905_CDS or Eggerthella_lenta_RC46F.CDS.2905) or (Eggerthella_lenta_RC46F.CDS.2906 or Eggerthella_lenta_RC46F.CDS.2906_CDS)
   Rhea 12463; KEGG R01082; MetaNetX MNXR99705

Subsystem: Citric acid cycle